L-leucine degradation in Metarhizium hybridum

Class: Amino-acid degradation. Proteins placed by automatic annotation (unreviewed entries).

Sub-pathway: (S)-3-hydroxy-3-methylglutaryl-CoA from 3-isovaleryl-CoA
Step 2 of 3: methylcrotonoyl-CoA carboxylase (EC 6.4.1.4). Genes: MAN_07726 (A0A0B4ENA0), MAN_02600 (A0A0B4FWP1)
  3-methylbut-2-enoyl-CoA + hydrogencarbonate + ATP = 3-methyl-(2E)-glutaconyl-CoA + ADP + phosphate + H(+) [RHEA:13589]

Not placed at a step:
Member: propionyl-CoA carboxylase (EC 6.4.1.3). Genes: MAN_10624 (A0A0B4FT98)
  butanoyl-CoA + hydrogencarbonate + ATP = (2S)-ethylmalonyl-CoA + ADP + phosphate + H(+) [RHEA:59520]
  propanoyl-CoA + hydrogencarbonate + ATP = (S)-methylmalonyl-CoA + ADP + phosphate + H(+) [RHEA:23720]
